Th1 and Th2 cell differentiation - Trachypithecus francoisi (Francois's langur)
KEGG pathway tfn04658
Organism: Trachypithecus francoisi (Francois's langur) (Eukaryotes > Animals > Mammals > Primates)
The steps and any description are KEGG's general ones. This genome's genes are matched to them by orthology.
Class: Organismal Systems > Immune system

## Interactions and regulation (reference wiring, genes placed by orthology)
* Key: -> activation, -| inhibition, => induced expression, =| repressed expression, --- binding, -+- dissociation, ..> indirect effect, -/- lost interaction, ... state change.
* DLL4/DLL3/DLL1 -> NOTCH3
* NOTCH3 -> the complex of MAML1/MAML2/MAML3 + RBPJL/RBPJ; the complex of NFKB1 + RELA
* the complex of NFKB1 + RELA => IFNG
* the complex of MAML1/MAML2/MAML3 + RBPJL/RBPJ => TBX21
* IFNG -> IFNGR1/IFNGR2
* IFNGR1/IFNGR2 -> STAT1
* IFNGR1/IFNGR2 --- JAK1/JAK2
* STAT1 => TBX21; IFNG; IL12RB1/IL12RB2
* IL12A/IL12B -> IL12RB1/IL12RB2
* IL12RB1/IL12RB2 -> STAT4
* IL12RB1/IL12RB2 --- JAK2; TYK2
* STAT4 => TBX21; IFNG; IL12RB1/IL12RB2
* CD4 --- LCK
* LCK -> 117099612 [ZAP70]
* 117099612 [ZAP70] -> LAT
* LAT -> PLCG1
* PLCG1 -> D-myo-Inositol 1,4,5-trisphosphate; Diacylglycerol
* Diacylglycerol -> PRKCQ
* PRKCQ -> CHUK/IKBKB/IKBKG (indirect effect)
* CHUK/IKBKB/IKBKG phosphorylates NFKBIB/NFKBIA/NFKBIE
* Calcium cation -> PPP3CA group (PPP3CA, PPP3CB, PPP3CC, PPP3R2, PPP3R1)
* PPP3CA group -> NFATC2/NFATC1/NFATC3 (dephosphorylation)
* NFATC2/NFATC1/NFATC3 => TBX21; IFNG; IL12RB1/IL12RB2; GATA3; IL2RA; IL4R; IL4; IL2; IL5; IL13
* 117086946 [MHC2] group (117086946 [MHC2], 117086957 [MHC2], 117087000 [MHC2], 117087003 [MHC2], 117087004 [MHC2], 117087005 [MHC2], 117087006 [MHC2], 117087014 [MHC2], 117087019 [MHC2], 117087020 [MHC2], 117087023 [MHC2], 117087025 [MHC2], 117087026 [MHC2], 117089150 [MHC2]) -> the complex of 117072419 [TRBV]/117072420 [TRBV] + CD247
* the complex of 117072419 [TRBV]/117072420 [TRBV] + CD247 --- 117099612 [ZAP70]
* MAPK3/MAPK1 -> FOS (phosphorylation)
* FOS => TBX21; IFNG; IL12RB1/IL12RB2; GATA3; IL2RA; IL4R; IL4; IL2; IL5; IL13
* NFKB1/RELA -+- NFKBIB/NFKBIA/NFKBIE
* NFKB1/RELA => TBX21; IFNG; IL12RB1/IL12RB2; GATA3; IL2RA; IL4R; IL4; IL2; IL5; IL13
* IL2 -> IL2RA/IL2RB/IL2RG
* IL2RA/IL2RB/IL2RG -> STAT5A/117066965 [STAT5B]
* IL2RA/IL2RB/IL2RG --- JAK1/JAK3
* STAT5A/117066965 [STAT5B] => GATA3; IL2RA; IL4R; IL4; IL2
* MAPK13 group (MAPK13, MAPK14, MAPK12, MAPK11) -> JUN (phosphorylation)
* JUN => TBX21; IFNG; IL12RB1/IL12RB2; GATA3; IL2RA; IL4R; IL4; IL2; IL5; IL13
* MAPK9/MAPK8/MAPK10 -> JUN (phosphorylation)
* IL4 -> IL4R
* IL4R -> STAT6
* IL4R --- JAK1/JAK3
* STAT6 => GATA3; IL2RA; IL4R; IL4; IL2
* GATA3 => GATA3; IL2RA; IL4R; IL4; IL2; IL5; IL13; MAF
* GATA3 -| TBX21
* GATA3 =| IL12RB1/IL12RB2
* TBX21 => IFNG; IL12RB1/IL12RB2
* TBX21 =| GATA3; IL4
* TBX21 --- RUNX3
* JAG1/JAG2 -> NOTCH1/NOTCH2
* NOTCH1/NOTCH2 -> the complex of MAML1/MAML2/MAML3 + RBPJL/RBPJ
* the complex of MAML1/MAML2/MAML3 + RBPJL/RBPJ => GATA3; IL4
* MAF => IL2RA; IL4R; IL4

## Genes
* PLCG1 (117068778): 1-phosphatidylinositol 4,5-bisphosphate phosphodiesterase gamma-1 isoform X1 [K01116; EC 3.1.4.11]
* NFKB1 (117085710): nuclear factor NF-kappa-B p105 subunit isoform X1 [K02580]
* NFKBIB (117092495): NF-kappa-B inhibitor beta isoform X1 [K02581]
* NOTCH1 (117099151): neurogenic locus notch homolog protein 1 [K02599]
* PPP3CA (117064180): serine/threonine-protein phosphatase 2B catalytic subunit alpha isoform isoform X1 [K04348; EC 3.1.3.16]
* PPP3CB (117082599): serine/threonine-protein phosphatase 2B catalytic subunit beta isoform isoform X1 [K04348; EC 3.1.3.16]
* PPP3CC (117093193): serine/threonine-protein phosphatase 2B catalytic subunit gamma isoform isoform X1 [K04348; EC 3.1.3.16]
* MAPK3 (117087606): mitogen-activated protein kinase 3 isoform X1 [K04371; EC 2.7.11.24]
* MAPK1 (117096627): mitogen-activated protein kinase 1 [K04371; EC 2.7.11.24]
* FOS (117069314): proto-oncogene c-Fos [K04379]
* MAPK9 (117065429): mitogen-activated protein kinase 9 isoform X1 [K04440; EC 2.7.11.24]
* MAPK8 (117082864): mitogen-activated protein kinase 8 isoform X1 [K04440; EC 2.7.11.24]
* MAPK10 (117085362): mitogen-activated protein kinase 10 isoform X1 [K04440; EC 2.7.11.24]
* MAPK13 (117087120): mitogen-activated protein kinase 13 isoform X1 [K04441; EC 2.7.11.24]
* MAPK14 (117087121): mitogen-activated protein kinase 14 isoform X1 [K04441; EC 2.7.11.24]
* MAPK12 (117096273): mitogen-activated protein kinase 12 isoform X1 [K04441; EC 2.7.11.24]
* MAPK11 (117096276): mitogen-activated protein kinase 11 [K04441; EC 2.7.11.24]
* NFATC1 (117064215): nuclear factor of activated T-cells, cytoplasmic 1 isoform X1 [K04446]
* JAK2 (117098543): tyrosine-protein kinase JAK2 isoform X1 [K04447; EC 2.7.10.2]
* JUN (117091985): transcription factor AP-1 [K04448]
* CHUK (117068535): inhibitor of nuclear factor kappa-B kinase subunit alpha isoform X1 [K04467; EC 2.7.11.10]
* IFNG (117089783): interferon gamma [K04687]
* NFKBIA (117069810): NF-kappa-B inhibitor alpha [K04734]
* RELA (117081405): transcription factor p65 [K04735]
* IL12RB1 (117074814): interleukin-12 receptor subunit beta-1 isoform X1 [K05063]
* IL12RB2 (117092067): interleukin-12 receptor subunit beta-2 isoform X1 [K05064]
* IL2RA (117082099): interleukin-2 receptor subunit alpha isoform X1 [K05068]
* IL2RB (117070006): interleukin-2 receptor subunit beta isoform X1 [K05069]
* IL2RG (117077624): cytokine receptor common subunit gamma isoform X1 [K05070]
* IL4R (117087558): interleukin-4 receptor subunit alpha isoform X1 [K05071]
* IFNGR1 (117097473): interferon gamma receptor 1 isoform X1 [K05132]
* IFNGR2 (117095714): interferon gamma receptor 2 isoform X1 [K05133]
* IL12A (117079203): interleukin-12 subunit alpha [K05406]
* IL12B (117065537): interleukin-12 subunit beta [K05425]
* IL5 (117065890): interleukin-5 [K05428]
* IL2 (117084792): interleukin-2 [K05429]
* IL4 (117065885): interleukin-4 [K05430]
* IL13 (117065886): interleukin-13 [K05435]
* LCK (117092949): tyrosine-protein kinase Lck isoform X1 [K05856; EC 2.7.10.2]
* NFKBIE (117087294): NF-kappa-B inhibitor epsilon [K05872]
* DLL4 (117070820): delta-like protein 4 [K06051]
* DLL3 (117092520): delta-like protein 3 isoform X1 [K06051]
* DLL1 (117096844): delta-like protein 1 [K06051]
* JAG1 (117068459): protein jagged-1 [K06052]
* RBPJL (117068828): recombining binding protein suppressor of hairless-like protein [K06053]
* RBPJ (117085240): recombining binding protein suppressor of hairless isoform X1 [K06053]
* MAML1 (117064343): mastermind [K06061]
* MAML2 (117079907): mastermind [K06061]
* MAML3 (117085933): mastermind [K06061]
* PPP3R2 (117098896): calcineurin subunit B type 2 [K06268]
* PPP3R1 (117099768): calcineurin subunit B type 1 isoform X1 [K06268]
* CD3D (117080882): T-cell surface glycoprotein CD3 delta chain isoform X1 [K06450]
* CD3E (117080881): T-cell surface glycoprotein CD3 epsilon chain [K06451]
* CD3G (117080880): T-cell surface glycoprotein CD3 gamma chain [K06452]
* CD247 (117075783): T-cell surface glycoprotein CD3 zeta chain isoform X1 [K06453]
* CD4 (117090614): T-cell surface glycoprotein CD4 [K06454]
* 117086946: HLA class II histocompatibility antigen, DR beta 5 chain-like isoform X1 [K06752]
* 117086957: HLA class II histocompatibility antigen, DRB1 beta chain-like isoform X1 [K06752]
* 117087000: mamu class II histocompatibility antigen, DR alpha chain [K06752]
* 117087003: HLA class II histocompatibility antigen, DR beta 5 chain-like isoform X1 [K06752]
* 117087004: DLA class II histocompatibility antigen, DR-1 beta chain-like isoform X1 [K06752]
* 117087005: HLA class II histocompatibility antigen, DQ alpha 2 chain [K06752]
* 117087006: LOW QUALITY PROTEIN: HLA class II histocompatibility antigen, DQ beta 1 chain [K06752]
* 117087014: HLA class II histocompatibility antigen, DO beta chain [K06752]
* 117087019: HLA class II histocompatibility antigen, DM beta chain [K06752]
* 117087020: HLA class II histocompatibility antigen, DM alpha chain isoform X1 [K06752]
* 117087023: HLA class II histocompatibility antigen, DO alpha chain isoform X1 [K06752]
* 117087025: HLA class II histocompatibility antigen, DP alpha 1 chain [K06752]
* 117087026: HLA class II histocompatibility antigen, DP beta 1 chain [K06752]
* 117089150: HLA class II histocompatibility antigen, DR beta 5 chain isoform X1 [K06752]
* IKBKB (117095630): inhibitor of nuclear factor kappa-B kinase subunit beta isoform X1 [K07209; EC 2.7.11.10]
* IKBKG (117078341): LOW QUALITY PROTEIN: NF-kappa-B essential modulator [K07210]
* 117099612: tyrosine-protein kinase ZAP-70 [K07360; EC 2.7.10.2]
* LAT (117087570): linker for activation of T-cells family member 1 isoform X1 [K07362]
* MAF (117088090): transcription factor Maf [K09035]
* RUNX3 (117093102): runt-related transcription factor 3 [K09279]
* TBX21 (117067136): T-box protein 21 [K10166]
* 117072419: T-cell receptor beta chain V region [K10785]
* 117072420: T-cell receptor beta chain V region [K10785]
* JAK1 (117092033): tyrosine-protein kinase JAK1 isoform X1 [K11217; EC 2.7.10.2]
* JAK3 (117076455): tyrosine-protein kinase JAK3 isoform X1 [K11218; EC 2.7.10.2]
* TYK2 (117076194): non-receptor tyrosine-protein kinase TYK2 isoform X1 [K11219; EC 2.7.10.2]
* STAT1 (117094713): signal transducer and activator of transcription 1-alpha/beta [K11220]
* STAT4 (117094711): signal transducer and activator of transcription 4 isoform X1 [K11222]
* STAT5A (117066964): LOW QUALITY PROTEIN: signal transducer and activator of transcription 5A [K11223]
* 117066965: signal transducer and activator of transcription 5B isoform X1 [K11224]
* STAT6 (117089901): signal transducer and activator of transcription 6 isoform X1 [K11225]
* NFATC2 (117068934): nuclear factor of activated T-cells, cytoplasmic 2 isoform X1 [K17332]
* NFATC3 (117088478): nuclear factor of activated T-cells, cytoplasmic 3 isoform X1 [K17333]
* GATA3 (117082877): GATA-binding protein 3 [K17895]
* PRKCQ (117082866): protein kinase C theta type isoform X1 [K18052; EC 2.7.11.13]
* NOTCH2 (117075644): neurogenic locus notch homolog protein 2 isoform X1 [K20994]
* NOTCH3 (117074777): neurogenic locus notch homolog protein 3 [K20995]
* JAG2 (117071272): protein jagged-2 isoform X1 [K21635]
